Homologous recombination - Stenotrophomonas forensis
KEGG pathway sfoe03440
Organism: Stenotrophomonas forensis (Prokaryotes > Bacteria > other Gammaproteobacteria > Stenotrophomonas)
Genes are placed on KEGG's reference pathway by orthology. The organism may not use every step.
Only part of this genome's gene assignments is listed here.
Class: Genetic Information Processing > Replication and repair

[Genes]
* pnp (K5L94_15735): polyribonucleotide nucleotidyltransferase [K00962; EC 2.7.7.8]
* ruvC (K5L94_17345): crossover junction endodeoxyribonuclease RuvC [K01159; EC 3.1.21.10]
* dnaG (K5L94_01710): DNA primase [K02316; EC 2.7.7.101]
* polA (K5L94_21430): DNA polymerase I [K02335; EC 2.7.7.7]
* dnaE (K5L94_06985): DNA polymerase III subunit alpha [K02337; EC 2.7.7.7]
* dnaN (K5L94_00010): DNA polymerase III subunit beta [K02338; EC 2.7.7.7]
* holA (K5L94_16250): DNA polymerase III subunit delta [K02340; EC 2.7.7.7]
* dnaQ (K5L94_04410): DNA polymerase III subunit epsilon [K02342; EC 2.7.7.7]
* dnaQ (K5L94_21490): DNA polymerase III subunit epsilon [K02342; EC 2.7.7.7]
* dnaX (K5L94_04565): DNA polymerase III subunit gamma/tau [K02343; EC 2.7.7.7]
* ruvA (K5L94_17340): Holliday junction branch migration protein RuvA [K03550]
* ruvB (K5L94_17330): holliday junction DNA helicase RuvB [K03551; EC 5.6.2.4]
* recA (K5L94_08985): recombination protein RecA [K03553]
* recX (K5L94_08990): regulatory protein [K03565]
* recD (K5L94_21845): exodeoxyribonuclease V alpha subunit [K03581; EC 3.1.11.5]
* recB (K5L94_21850): exodeoxyribonuclease V beta subunit [K03582; EC 3.1.11.5]
* recC (K5L94_21855): exodeoxyribonuclease V gamma subunit [K03583; EC 3.1.11.5]
* recO (K5L94_16565): DNA repair protein RecO (recombination protein O) [K03584]
* recF (K5L94_00015): DNA replication and repair protein RecF [K03629]
* recN (K5L94_09580): DNA repair protein RecN (Recombination protein N) [K03631]
* recQ (K5L94_17205): ATP-dependent DNA helicase RecQ [K03654; EC 5.6.2.4]
* recG (K5L94_18025): ATP-dependent DNA helicase RecG [K03655; EC 5.6.2.4]
* uvrD (K5L94_21465): ATP-dependent DNA helicase UvrD/PcrA/SRS2 [K03657; EC 5.6.2.4]
* recJ (K5L94_10700): single-stranded-DNA-specific exonuclease [K07462; EC 3.1.-.-]
